# Inositol phosphate metabolism - Mycolicibacterium poriferae
KEGG pathway mpof00562
Organism: Mycolicibacterium poriferae (Prokaryotes > Bacteria > Actinomycetota > Mycolicibacterium)
The steps and any description are KEGG's general ones. This genome's genes are matched to them by orthology.
Class: Metabolism > Carbohydrate metabolism

## Reactions
- 1D-myo-Inositol 3-phosphate => myo-Inositol. 1D-myo-Inositol 3-phosphate + H2O <=> myo-Inositol + Orthophosphate (R01187, EC 3.1.3.25). Catalysed by myo-inositol-1(or 4)-monophosphatase: MPOR_27620, impA (MPOR_31190).
- Inositol 1-phosphate => myo-Inositol. Inositol 1-phosphate + H2O <=> myo-Inositol + Orthophosphate (R01185, EC 3.1.3.25). Catalysed by myo-inositol-1(or 4)-monophosphatase: MPOR_27620, impA.
- 3-Oxopropanoate => Acetyl-CoA. 3-Oxopropanoate + CoA + NAD+ <=> Acetyl-CoA + CO2 + NADH + H+ (R00705, EC 1.2.1.18, 1.2.1.27). Catalysed by malonate-semialdehyde dehydrogenase (acetylating) / methylmalonate-semialdehyde dehydrogenase: mmsA_1 (MPOR_16470), mmsA_2 (MPOR_22750).
- 3-Oxopropanoate => Acetyl-CoA. 3-Oxopropanoate + CoA + NADP+ <=> Acetyl-CoA + CO2 + NADPH + H+ (R00706, EC 1.2.1.18). Catalysed by malonate-semialdehyde dehydrogenase (acetylating) / methylmalonate-semialdehyde dehydrogenase: mmsA_1, mmsA_2.
- Glycerone phosphate => D-Glyceraldehyde 3-phosphate. D-Glyceraldehyde 3-phosphate <=> Glycerone phosphate (R01015, EC 5.3.1.1). Catalysed by triosephosphate isomerase (TIM): tpiA (MPOR_30250).
- 1D-myo-Inositol 3-phosphate => 1-Phosphatidyl-1D-myo-inositol 3-phosphate. 1D-myo-Inositol 3-phosphate + CDP-diacylglycerol <=> 1-Phosphatidyl-1D-myo-inositol 3-phosphate + CMP (R13328, EC 2.7.8.-). Catalysed by phosphatidylinositol phosphate synthase: MPOR_28640.
- myo-Inositol 4-phosphate => myo-Inositol. myo-Inositol 4-phosphate + H2O <=> myo-Inositol + Orthophosphate (R01186, EC 3.1.3.25). Catalysed by myo-inositol-1(or 4)-monophosphatase: MPOR_27620, impA.
- D-Glucose 6-phosphate <=> 1D-myo-Inositol 3-phosphate (R07324, EC 5.5.1.4). Catalysed by myo-inositol-1-phosphate synthase: ino1 (MPOR_05300).
